IMP biosynthesis via de novo pathway in Geomonas silvestris

Class: Purine metabolism. Proteins placed by automatic annotation (unreviewed entries).

Sub-pathway: IMP from 5-formamido-1-(5-phospho-D-ribosyl)imidazole-4-carboxamide
Step 1 of 1: IMP cyclohydrolase (EC 3.5.4.10); phosphoribosylaminoimidazolecarboxamide formyltransferase (EC 2.1.2.3). Genes: purH (GMST_32490, A0A6V8MLX1)
  IMP + H2O = 5-formamido-1-(5-phospho-D-ribosyl)imidazole-4-carboxamide [RHEA:18445]
  (6R)-10-formyltetrahydrofolate + 5-amino-1-(5-phospho-beta-D-ribosyl)imidazole-4-carboxamide = 5-formamido-1-(5-phospho-D-ribosyl)imidazole-4-carboxamide + (6S)-5,6,7,8-tetrahydrofolate [RHEA:22192]

Sub-pathway: N(1)-(5-phospho-D-ribosyl)glycinamide from 5-phospho-alpha-D-ribose 1-diphosphate
Step 1 of 2: amidophosphoribosyltransferase (EC 2.4.2.14). Genes: purF (GMST_24180, A0A6V8MK15)
  5-phospho-beta-D-ribosylamine + L-glutamate + diphosphate = 5-phospho-alpha-D-ribose 1-diphosphate + L-glutamine + H2O [RHEA:14905]
Step 2 of 2: phosphoribosylamine--glycine ligase (EC 6.3.4.13). Genes: purD (GMST_32480, A0A6V8MMF0)
  5-phospho-beta-D-ribosylamine + glycine + ATP = N(1)-(5-phospho-beta-D-ribosyl)glycinamide + ADP + phosphate + H(+) [RHEA:17453]

Sub-pathway: N(2)-formyl-N(1)-(5-phospho-D-ribosyl)glycinamide from N(1)-(5-phospho-D-ribosyl)glycinamide (10-formyl THF route)
Step 1 of 1: phosphoribosylglycinamide formyltransferase 1 (EC 2.1.2.2). Genes: purN (GMST_37540, A0A6V8MP81)
  N(1)-(5-phospho-beta-D-ribosyl)glycinamide + (6R)-10-formyltetrahydrofolate = N(2)-formyl-N(1)-(5-phospho-beta-D-ribosyl)glycinamide + (6S)-5,6,7,8-tetrahydrofolate + H(+) [RHEA:15053]

Sub-pathway: N(2)-formyl-N(1)-(5-phospho-D-ribosyl)glycinamide from N(1)-(5-phospho-D-ribosyl)glycinamide (formate route)
Step 1 of 1: phosphoribosylglycinamide formyltransferase 2 (EC 6.3.1.21). Genes: purT (GMST_12450, A0A6V8MFZ5)
  N(1)-(5-phospho-beta-D-ribosyl)glycinamide + formate + ATP = N(2)-formyl-N(1)-(5-phospho-beta-D-ribosyl)glycinamide + ADP + phosphate + H(+) [RHEA:24829]

Sub-pathway: 5-amino-1-(5-phospho-D-ribosyl)imidazole from N(2)-formyl-N(1)-(5-phospho-D-ribosyl)glycinamide
Step 1 of 2: phosphoribosylformylglycinamidine synthase (EC 6.3.5.3). Genes: purSL (GMST_24200, A0A6V8MJ98)
  N(2)-formyl-N(1)-(5-phospho-beta-D-ribosyl)glycinamide + L-glutamine + ATP + H2O = 2-formamido-N(1)-(5-O-phospho-beta-D-ribosyl)acetamidine + L-glutamate + ADP + phosphate + H(+) [RHEA:17129]
Step 2 of 2: phosphoribosylformylglycinamidine cyclo-ligase (EC 6.3.3.1). Genes: purM (GMST_37550, A0A6V8MN45)
  2-formamido-N(1)-(5-O-phospho-beta-D-ribosyl)acetamidine + ATP = 5-amino-1-(5-phospho-beta-D-ribosyl)imidazole + ADP + phosphate + H(+) [RHEA:23032]

Sub-pathway: 5-amino-1-(5-phospho-D-ribosyl)imidazole-4-carboxylate from 5-amino-1-(5-phospho-D-ribosyl)imidazole (N5-CAIR route)
Step 2 of 2: 5-(carboxyamino)imidazole ribonucleotide mutase (EC 5.4.99.18). Genes: purE-1 (GMST_32470, A0A6V8MLT0)
  5-carboxyamino-1-(5-phospho-D-ribosyl)imidazole + H(+) = 5-amino-1-(5-phospho-D-ribosyl)imidazole-4-carboxylate [RHEA:13193]

Sub-pathway: 5-amino-1-(5-phospho-D-ribosyl)imidazole-4-carboxamide from 5-amino-1-(5-phospho-D-ribosyl)imidazole-4-carboxylate
Step 1 of 2: phosphoribosylaminoimidazolesuccinocarboxamide synthase (EC 6.3.2.6). Genes: purC (GMST_27520, A0A6V8MKH5)
  5-amino-1-(5-phospho-D-ribosyl)imidazole-4-carboxylate + L-aspartate + ATP = (2S)-2-[5-amino-1-(5-phospho-beta-D-ribosyl)imidazole-4-carboxamido]succinate + ADP + phosphate + 2 H(+) [RHEA:22628]
Step 2 of 2: adenylosuccinate lyase (EC 4.3.2.2). Genes: purB (GMST_24220, A0A6V8MJG3)
  (2S)-2-[5-amino-1-(5-phospho-beta-D-ribosyl)imidazole-4-carboxamido]succinate = 5-amino-1-(5-phospho-beta-D-ribosyl)imidazole-4-carboxamide + fumarate [RHEA:23920]
  N(6)-(1,2-dicarboxyethyl)-AMP = fumarate + AMP [RHEA:16853]
